Pyrimidine biosynthesis in Candidatus Nitronauta litoralis

Genome GCA_015698285.1 (Other_Bacteria); 9 of 10 orthologous groups present.

- PyrB, Asparta (COG0540; Hte carbamoyltransferase, catalytic subunit): G3M70_16165 (QPJ63327.1, 311 aa)
- AllB, Dihydroorotase (COG0044; EC 3.5.2.3): G3M70_11785 (QPJ62513.1, 444 aa), G3M70_16170 (QPJ63328.1, 429 aa)
- PyrD, Dihydroorotate dehydrogenase (COG0167; EC 1.3.5.2): G3M70_15275 (QPJ63162.1, 305 aa)
- PyrE, Orotate phosphoribosyltransferase (COG0461; EC 2.4.2.10): G3M70_08985 (QPJ62000.1, 181 aa), G3M70_14200 (QPJ62963.1, 218 aa)
- PyrF, Orotidine-5'-phosphate decarboxylase (COG0284; EC 4.1.1.23): G3M70_06470 (QPJ61549.1, 242 aa)
- Adk, Adenylate kinase (COG0563; EC 2.7.4.3): G3M70_07690 (QPJ61769.1, 213 aa)
- PyrH, Uridylate kinase (COG0528; EC 2.7.4.22): G3M70_04235 (QPJ61136.1, 240 aa)
- Ndk, Nucleoside diphosphate kinase (COG0105; EC 2.7.4.6): G3M70_13150 (QPJ62771.1, 138 aa)
- PyrG, CTP synthase (UTP-ammonia lyase) (COG0504; EC 6.3.4.2): G3M70_16900 (QPJ63460.1, 547 aa)
Not found in this genome: PyrC (COG0418)
